A KEGG organism pathway
Organism: Megasphaera elsdenii (Prokaryotes > Bacteria > other Bacillota > Megasphaera)
Derived from the reference map by orthology, which does not show that the pathway is active here.

## Reactions
- Glutathione => Glutathione disulfide. Hydrogen peroxide + 2 Glutathione <=> Glutathione disulfide + 2 H2O (R00274, EC 1.11.1.9). Catalysed by glutathione peroxidase: MELS_0262.
- Glutathione => Cys-Gly + L-Glutamate. Glutathione + H2O <=> Cys-Gly + L-Glutamate (R00494, EC 3.4.19.13). Catalysed by gamma-glutamyltranspeptidase / glutathione hydrolase: MELS_0575.
- Cys-Gly => Glycine + L-Cysteine. Cys-Gly + H2O <=> L-Cysteine + Glycine (R00899, EC 3.4.11.1, 3.4.13.-). Catalysed by leucyl aminopeptidase: MELS_1126; dipeptidase D: MELS_0564.
- Glutathione + L-Amino acid => (5-L-Glutamyl)-L-amino acid + Cys-Gly. Glutathione + L-Amino acid <=> Cys-Gly + (5-L-Glutamyl)-L-amino acid (R01262, EC 2.3.2.2). Catalysed by gamma-glutamyltranspeptidase / glutathione hydrolase: MELS_0575.
- R-S-Glutathione => R-S-Cysteinylglycine + L-Glutamate. R-S-Glutathione + H2O <=> R-S-Cysteinylglycine + L-Glutamate (R03916, EC 2.3.2.2). Catalysed by gamma-glutamyltranspeptidase / glutathione hydrolase: MELS_0575.
- R-S-Cysteinylglycine => S-Substituted L-cysteine + Glycine. R-S-Cysteinylglycine + H2O <=> S-Substituted L-cysteine + Glycine (R04951, EC 3.4.11.1, 3.4.13.-). Catalysed by leucyl aminopeptidase: MELS_1126; dipeptidase D: MELS_0564.
- NADP+ => NADPH. 6-Phospho-D-gluconate + NADP+ <=> D-Ribulose 5-phosphate + CO2 + NADPH + H+ (R01528, EC 1.1.1.44). Catalysed by 6-phosphogluconate dehydrogenase: MELS_1864.
- L-Ornithine => Putrescine. L-Ornithine <=> Putrescine + CO2 (R00670, EC 4.1.1.17). Catalysed by ornithine decarboxylase: MELS_0857.
- Putrescine => Spermidine. S-Adenosylmethioninamine + Putrescine <=> 5'-Methylthioadenosine + Spermidine (R01920, EC 2.5.1.16). Catalysed by spermidine synthase: MELS_0168.
- Cadaverine => Aminopropylcadaverine. S-Adenosylmethioninamine + Cadaverine <=> 5'-Methylthioadenosine + Aminopropylcadaverine (R08359, EC 2.5.1.16). Catalysed by spermidine synthase: MELS_0168.

## Other genes on the map
- [EC:3.4.13.-]

The pathway described above: Glutathione metabolism - Megasphaera elsdenii
KEGG pathway med00480
Class: Metabolism > Metabolism of other amino acids
